altered Wnt signaling, canonical pathway
Mus musculus, Rat Genome Database Pathway Ontology annotations

A canonical Wnt signaling pathway that deviates from what its normal course should be. Mutations in core components of the canonical pathway have been implicated in several types of cancer as well as diseases other than cancer.

Identifier: PW:0000599
Parent terms: is a Wnt signaling, canonical pathway; is a altered Wnt signaling pathway
Evidence codes: ISO sequence orthology

Genes annotated directly (8):
- Axin1 (axin 1): ISO PMID:18432252
- Tcf7l2 (transcription factor 7 like 2, T cell specific, HMG box): ISO PMID:18772397
- Axin2 (axin 2): ISO PMID:18432252
- Ctnnb1 (catenin beta 1): ISO PMID:18432252; ISO PMID:19078924
- Wnt9a (WNT family member 9A): ISO PMID:18772397
- Map3k1 (mitogen-activated protein kinase kinase kinase 1): ISO PMID:20128690
- Apc (APC, WNT signaling pathway regulator): ISO PMID:18432252
- Lrp5 (low density lipoprotein receptor-related protein 5): ISO PMID:18432252
